EMBL GEMs Microbacterium aurum KACC 15219: Glyoxylate Metabolism
Organism: Microbacterium aurum KACC 15219
3 reactions and 2 genes.
The model file names no subsystems; reactions are grouped by the subsystem or pathway that their identifiers have in BiGG, VMH, KEGG or MetaCyc, so a group may be only a fragment of its pathway.

1. Glycerate kinase, EC 2.7.1.31
   ATP + (R)-Glycerate => 3-Phospho-D-glycerate + ADP + H+  (cytosol)
   Genes: BOH66_RS02360

2. Glycolate dehydrogenase (NAD), EC 1.1.1.79
   Glyoxylate + H+ + NADH => Glycolate + NAD+  (cytosol)
   Genes: BOH66_RS00720

3. Glycolate dehydrogenase (NADP), EC 1.1.1.79
   Glyoxylate + H+ + NADPH => Glycolate + NADP+  (cytosol)
   Genes: BOH66_RS00720